N-acetylneuraminate degradation in Leadbettera azotonutricia ZAS-9

Class: Amino-sugar metabolism. Proteins placed by automatic annotation (unreviewed entries).

Sub-pathway: D-fructose 6-phosphate from N-acetylneuraminate
Step 5 of 5: glucosamine-6-phosphate deaminase (EC 3.5.99.6). Genes: nagB (TREAZ_1372, F5YFD2)
  alpha-D-glucosamine 6-phosphate + H2O = beta-D-fructose 6-phosphate + NH4(+) [RHEA:12172]
